linoleate biosynthesis I (plants)

Organism: Phaseolus vulgaris
Source: CommonbeanCyc enzyme list, placed on PMN pathways by enzyme name (computationally predicted pathway/genome database)

Steps:
1. oleoyl-CoA + a glycerolipid <=> a [glycerolipid]-oleate + coenzyme A (EC 2.3.1.23; RXN-9670)
   no enzyme is linked to this step in the database
2. a [glycerolipid]-oleate + 2 reduced ferredoxin [iron-sulfur] cluster + dioxygen + 2 H+ => a [glycerolipid]-linoleate + 2 oxidized ferredoxin [iron-sulfur] cluster + 2 H2O (EC 1.14.19.23; RXN-16036)
   no enzyme is linked to this step in the database
3. a [glycerolipid]-oleate + 2 ferrocytochrome b5 + dioxygen + 2 H+ => a [glycerolipid]-linoleate + 2 ferricytochrome b5 + 2 H2O (EC 1.14.19.22; RXN-9669)
   enzyme: oleoyl-lipid 12-desaturase, encoded by Phvul.007G259500, Phvul.001G142100, Phvul.003G156600, Phvul.007G023400
   follows step 1
4. a [glycerolipid]-linoleate + coenzyme A => linoleoyl-CoA + a glycerolipid (EC 2.3.1.23; RXN-16045)
   no enzyme is linked to this step in the database
   follows step 2

Genes (4): Phvul.007G259500, Phvul.001G142100, Phvul.003G156600, Phvul.007G023400

Identifier: PWY-5995
Pathway class: Linoleate Biosynthesis
Linked pathways: oleoyl-CoA -> oleate biosynthesis I (plants); a [glycerolipid]-linoleate -> α-linolenate biosynthesis I (plants and red algae)
Evidence in the reference record: curator inference

Summary (from the reference record of this pathway):
Linoleate (18:2) is a polyunsaturated fatty acid that is abundant in many vegetable oils, especially safflower and sunflower oils. It is an essential dietary requirement for all mammals that lack the delta12 desaturase that produces it. Linolenate (18:3), a further desaturated form from linoleate is the precursor of plant hormone jasmonic acids. Linoleate is derived from oleate (18:1). The second double bound was inserted after oleate is attached to lipids (see glycolipid desaturation, phospholipid desaturation). As depicted here, free oleate after released from oleoyl-[acp], is activated as oleoyl-CoA. Oleoyl-CoA is then incorporated into lipids and is further desaturated to linoleoyl groups.
